A KEGG organism pathway
Organism: Leptolyngbya boryana (Prokaryotes > Bacteria > Cyanobacteriota > Leptolyngbya)
Projected from a reference pathway through KEGG orthologs, so not all of it need apply to this organism.

[Reactions]
* Dolichyl phosphate D-mannose + [Protein]-L-serine => (Man)1 (Ser/Thr)1. Dolichyl phosphate D-mannose + [Protein]-L-serine <=> Dolichyl phosphate + G13027 (R07620, EC 2.4.1.109). Catalysed by dolichyl-phosphate-mannose-protein mannosyltransferase: LBWT_52470.

This pathway is Mannose type O-glycan biosynthesis - Leptolyngbya boryana.
KEGG pathway lbo00515
Class: Metabolism > Glycan biosynthesis and metabolism
